# Protein homeostasis > ubiquitin-proteasome system > ubiquitin-fold protein conjugation > SUMO conjugation (sumoylation) > SUMO activating E1 heterodimer > small component SAE1

Organism: Lotus japonicus
Source: MapMan bin assignment (PLAZA 5.0)

Genes assigned to this bin (2):
- Lj4g0011293
- Lj4g0022972

Identifier: 19.2.2.2.2.1
Parent bin: Protein homeostasis > ubiquitin-proteasome system > ubiquitin-fold protein conjugation > SUMO conjugation (sumoylation) > SUMO activating E1 heterodimer
